A KEGG organism pathway
Organism: Schizosaccharomyces osmophilus (fission yeast) (Eukaryotes > Fungi > Ascomycetes > Schizosaccharomycetes)
Derived from the reference map by orthology, which does not show that the pathway is active here.
Only part of this genome's gene assignments is listed here.

Interactions and regulation (reference wiring, genes placed by orthology)
  mph1 activates mad1 by phosphorylation.
  mad1 dissociates from the complex of mad2 + slp1.
  The complex of mad2 + slp1 activates the complex of mad2 + slp1 + mad3 + bub3.
  The complex of mad2 + slp1 + mad3 + bub3 inhibits the complex of cut4 group (cut4, apc2, nuc2, cut20, apc5, cut9, cut23, apc10, apc11) + slp1.
  The complex of cut4 group + slp1 inhibits mfr1/srw1 by ubiquitination.
  rad1 binds rad17.
  The complex of skp1/cul1/rbx1 + pop1/pop2 inhibits cdc18 by ubiquitination.
  cdc18 binds orc1 group (orc1, orc2, orc3, orc4, orc5, orc6).
  orc1 group binds mcm5 group (mcm5, mcm7, mcm4, mcm2, mcm3, mcm6).
  The complex of bub1 + bub3 activates slp1 by phosphorylation.
  The complex of mad3 + bub3 activates the complex of mad2 + slp1 + mad3 + bub3.
  mrc1 activates cds1.
  cdc2 activates cdc10 by phosphorylation.
  cdc2 acts indirectly on pef1.
  cdc2 activates cdc10 by phosphorylation.
  cdc2 activates cdc18 by phosphorylation.
  cdc25 activates cdc2 by dephosphorylation.
  suc1 binds cdc2.
  cut1 inhibits the complex of psm3 + psm1 + rad21 + psc3.
  plo1 inhibits cdc16 by phosphorylation.
  cdc45 binds mcm5 group.
  The complex of dfp1 + spo4/hsk1 activates mcm5 group by phosphorylation.
  The complex of skp1/cul1/rbx1 + pof1 inhibits wee1 by ubiquitination.
  wee1 inhibits the complex of cdc2 + cig2/cdc13 by phosphorylation.
  skb1 inhibits wee1 by phosphorylation.
  The complex of cut4 group + mfr1/srw1 inhibits plo1 and cig2/cdc13 by ubiquitination.
  plo1 inhibits wee1 by phosphorylation.
  The complex of mug27 + mob1 activates clp1 by phosphorylation.
  clp1 activates mfr1/srw1 by dephosphorylation.

Genes
  bub1 (SOMG_04494): checkpoint serine/threonine-protein kinase [K02178; EC 2.7.11.1]
  cdc16 (SOMG_02374): cell cycle arrest protein BUB2 [K02179]
  bub3 (SOMG_03705): mitotic spindle checkpoint WD repeat protein Bub3 [K02180]
  mcm5 (SOMG_02342): DNA replication licensing factor MCM5 [K02209; EC 5.6.2.3]
  mcm7 (SOMG_00618): MCM complex subunit Mcm7 [K02210; EC 5.6.2.3]
  mcm4 (SOMG_04421): DNA replication licensing factor MCM4 [K02212; EC 5.6.2.3]
  cdc18 (SOMG_02221): cell division control protein 6 [K02213]
  spo4 (SOMG_00566): cell division control protein 7 [K02214; EC 2.7.11.1]
  hsk1 (SOMG_01020): cell division control protein 7 [K02214; EC 2.7.11.1]
  chk1 (SOMG_03044): serine/threonine-protein kinase CHEK1 [K02216; EC 2.7.11.1]
  suc1 (SOMG_01383): cyclin-dependent kinase regulatory subunit CKS1 [K02219]
  dam1 (SOMG_00299): DASH complex subunit DAM1 [K02307]
  dfp1 (SOMG_04527): regulatory subunit for Cdc7p protein kinase [K02309]
  cut1 (SOMG_04321): separase [K02365; EC 3.4.22.49]
  skb1 (SOMG_01492): type II protein arginine N-methyltransferase Skb1 [K02516; EC 2.1.1.320]
  mad2 (SOMG_00977): mitotic spindle assembly checkpoint protein MAD2 [K02537]
  mcm2 (SOMG_01336): DNA replication licensing factor MCM2 [K02540; EC 5.6.2.3]
  mcm3 (SOMG_04211): DNA replication licensing factor MCM3 [K02541; EC 5.6.2.3]
  mcm6 (SOMG_00550): DNA replication licensing factor MCM6 [K02542; EC 5.6.2.3]
  cdc25 (SOMG_02075): protein tyrosine phosphatase (M phase inducer) Cdc25 [K02555; EC 3.1.3.48]
  orc1 (SOMG_02586): origin recognition complex subunit 1 [K02603]
  orc2 (SOMG_04996): origin recognition complex subunit 2 [K02604]
  orc3 (SOMG_03245): origin recognition complex subunit 3 [K02605]
  orc4 (SOMG_01606): origin recognition complex subunit 4 [K02606]
  orc5 (SOMG_01442): origin recognition complex subunit Orc5 [K02607]
  orc6 (SOMG_01128): origin recognition complex subunit 6 [K02608]
  rad1 (SOMG_03492): cell cycle checkpoint protein [K02830; EC 3.1.11.2]
  cds1 (SOMG_04357): ser/thr/tyr protein kinase RAD53 [K02831; EC 2.7.11.-]
  skp1 (SOMG_01359): SCF ubiquitin ligase complex subunit Skp1 [K03094]
  wee1 (SOMG_04349): mitosis inhibitor protein kinase SWE1 [K03114; EC 2.7.11.1]
  cul1 (SOMG_03286): cullin 1 [K03347]
  cut4 (SOMG_05053): anaphase-promoting complex subunit 1 [K03348]
  apc2 (SOMG_01618): anaphase-promoting complex subunit 2 [K03349]
  nuc2 (SOMG_03725): anaphase-promoting complex TPR lobe subcomplex subunit Apc3 [K03350]
  cut20 (SOMG_04658): anaphase-promoting complex subunit 4 [K03351]
  apc5 (SOMG_00739): anaphase-promoting complex subunit 5 [K03352]
  cut9 (SOMG_01906): anaphase-promoting complex, TPR lobe subcomplex subunit Cut9/Apc6 [K03353]
  cut23 (SOMG_01905): anaphase-promoting complex subunit 8 [K03355]
  apc10 (SOMG_01631): anaphase-promoting complex subunit 10 [K03357]
  apc11 (SOMG_05110): anaphase-promoting complex subunit 11 [K03358]
  pof2 (SOMG_01199): F-box and leucine-rich repeat protein GRR1 [K03360]
  pop1 (SOMG_00673): F-box and WD-40 domain protein CDC4 [K03361]
  pop2 (SOMG_02404): F-box and WD-40 domain protein CDC4 [K03361]
  slp1 (SOMG_01762): cell division cycle 20, cofactor of APC complex [K03363]
  mfr1 (SOMG_02158): cell division cycle 20-like protein 1, cofactor of APC complex [K03364]
  srw1 (SOMG_03876): cell division cycle 20-like protein 1, cofactor of APC complex [K03364]
  paa1 (SOMG_02395): serine/threonine protein phosphatase PP2A scaffold subunit Paa1 [K03456]
  rbx1 (SOMG_01994): SCF complex, Cul4-RING and CLRC ubiquitin ligase ligase E3 subunit Rbx1 [K03868; EC 2.3.2.32]
  pab1 (SOMG_02089): serine/threonine protein phosphatase PP2A regulatory subunit B-55 Pab1 [K04354]
  spk1 (SOMG_00252): mitogen-activated protein kinase 1/3 [K04371; EC 2.7.11.24]
  ppa2 (SOMG_01494): serine/threonine protein phosphatase PP2A catalytic subunit Ppa2 [K04382; EC 3.1.3.16]
  ppa1 (SOMG_03655): serine/threonine protein phosphatase PP2A catalytic subunit Ppa1 [K04382; EC 3.1.3.16]
  cdc2 (SOMG_00900): cyclin-dependent protein kinase Cdk1/Cdc2 [K04563; EC 2.7.11.22]
  cdc45 (SOMG_03866): cell division control protein 45 [K06628]
  psm1 (SOMG_05093): structural maintenance of chromosome 1 [K06636]
  clp1 (SOMG_03836): serine/threonine protein phosphatase (Cdc14-related) Clp1/Flp1 [K06639; EC 3.1.3.16, 3.1.3.48]
  cdc10 (SOMG_00705): regulatory protein SWI6 [K06648]
  pef1 (SOMG_04338): negative regulator of the PHO system [K06655; EC 2.7.11.22]
  plo1 (SOMG_02721): cell cycle serine/threonine-protein kinase CDC5/MSD2 [K06660; EC 2.7.11.21]
  rad17 (SOMG_04000): cell cycle checkpoint protein [K06662]
  ssn6 (SOMG_00555): general transcriptional corepressor CYC8 [K06665]
  psm3 (SOMG_01853): structural maintenance of chromosome 3 (chondroitin sulfate proteoglycan 6) [K06669]
  rad21 (SOMG_04492): cohesin complex subunit SCC1 [K06670]
  psc3 (SOMG_02663): cohesin complex subunit SA-1/2 [K06671]
  mis4 (SOMG_00405): cohesin loading factor subunit SCC2 [K06672]
  cut14 (SOMG_01231): structural maintenance of chromosome 2 [K06674]
  cut3 (SOMG_01421): structural maintenance of chromosome 4 [K06675]
  cnd2 (SOMG_04223): condensin complex subunit 2 [K06676]
  cnd1 (SOMG_01019): condensin complex subunit 1 [K06677]
  cnd3 (SOMG_04820): condensin complex subunit 3 [K06678]
  mad1 (SOMG_01297): mitotic spindle assembly checkpoint protein MAD1 [K06679]
  mad3 (SOMG_03017): spindle assembly checkpoint component MAD3 [K06680]
  mug27 (SOMG_02947): cell cycle protein kinase DBF2 [K06684; EC 2.7.11.-]
  mob1 (SOMG_05017): MOB kinase activator 1 [K06685]
  mph1 (SOMG_05063): serine/threonine-protein kinase TTK/MPS1 [K08866; EC 2.7.12.1]
  sak1 (SOMG_00319): regulatory factor X 1/2/3 [K09173]
  pof1 (SOMG_01916): F-box and WD-40 domain protein MET30 [K10259]
  mrc1 (SOMG_04727): mediator of replication checkpoint protein 1 [K11272]
  pom1 (SOMG_01596): dual specificity tyrosine-phosphorylation-regulated kinase 2/3/4 [K18669; EC 2.7.12.1]
  cig2 (SOMG_02386): G2/mitotic-specific cyclin 2 [K23469]
  cdc13 (SOMG_05040): G2/mitotic-specific cyclin 2 [K23469]

The pathway described above: Cell cycle - yeast - Schizosaccharomyces osmophilus (fission yeast)
KEGG pathway som04111
Class: Cellular Processes > Cell growth and death
